Organism: Candidatus Aquirickettsiella gammari. Proteins placed by automatic annotation (unreviewed entries).

Sub-pathway: 5-phospho-alpha-D-ribose 1-diphosphate from D-ribose 5-phosphate (route I)
Step 1 of 1: ribose-phosphate diphosphokinase (EC 2.7.6.1). Genes: prs (CFE62_002035, A0A370CIP5)
  D-ribose 5-phosphate + ATP = 5-phospho-alpha-D-ribose 1-diphosphate + AMP + H(+) [RHEA:15609]

Pathway: 5-phospho-alpha-D-ribose 1-diphosphate biosynthesis (metabolic intermediate biosynthesis) in Candidatus Aquirickettsiella gammari.
